Organism: Dictyostelium discoideum

Inferred computationally, by protein orthology, from the curated human pathway; names of forms and residue numbers follow that pathway's proteins.

Steps (the source gives no order):

Reaction 1: FBLN1, FBLN2 bind fibronectin
Homologues of FBLN2 + Fibronectin matrix -> FBLN1, FBLN2:Fibronectin matrix
Compartment: extracellular region
Where:
  Homologues of FBLN2 = any of FBLN2 (DDB_G0295485), FBLN2 (DDB_G0288955)
  FBLN1, FBLN2:Fibronectin matrix = complex of Homologues of FBLN2, Fibronectin matrix
Evidence (PubMed): 9278415, 1400330, 11792823, 7500359

Reaction 2: Fibrillin-1 binds latent TGF-beta
LTBPs + Fibrillin-1 -> LTBPs:Fibrillin-1
Compartment: extracellular region
Where:
  LTBPs = any of Homologues of LTBP1, Homologues of LTBP4, LTBP2 (DDB_G0272434), Homologues of LTBP3
  Homologues of LTBP1 = any of LTBP1 (DDB_G0278613), LTBP1 (DDB_G0272434)
  Homologues of LTBP4 = any of LTBP4 (DDB_G0278613), LTBP4 (DDB_G0272434)
  Homologues of LTBP3 = any of LTBP3 (DDB_G0278613), LTBP3 (DDB_G0272434)
  LTBPs:Fibrillin-1 = complex of LTBPs, Fibrillin-1
Evidence (PubMed): 12429738, 19513754, 19349279, 8756760, 18585707, 10646116, 15307633

Members (4): DDB_G0272434, DDB_G0278613, DDB_G0288955, DDB_G0295485

Pathway: Molecules associated with elastic fibres
Reactome R-DDI-2129379

Parent pathway: Elastic fibre formation

Evidence (PubMed): 8557636, 12429738, 12124775, 10821830, 10419484, 21900405, 18228265, 11723132, 18547105, 1689758, 8458869, 7534784, 12082143, 11805834